Purine metabolism - Spiroplasma monobiae
KEGG pathway smoo00230
Organism: Spiroplasma monobiae (Prokaryotes > Bacteria > Mycoplasmatota > Spiroplasma)
Derived from the reference map by orthology, which does not show that the pathway is active here.
Only part of this genome's gene assignments is listed here.
Class: Metabolism > Nucleotide metabolism

Adenine ribonucleotide biosynthesis, IMP => ADP,ATP (module M00049, partly present):
1) IMP => N6-(1,2-Dicarboxyethyl)-AMP. GTP + IMP + L-Aspartate <=> GDP + Orthophosphate + N6-(1,2-Dicarboxyethyl)-AMP (R01135, EC 6.3.4.4). Catalysed by adenylosuccinate synthase: purA (SMONO_v1c07970).
2) N6-(1,2-Dicarboxyethyl)-AMP => AMP. N6-(1,2-Dicarboxyethyl)-AMP <=> Fumarate + AMP (R01083, EC 4.3.2.2). Catalysed by adenylosuccinate lyase: purB (SMONO_v1c07960).
3) AMP <=> ADP. ATP + AMP <=> 2 ADP (R00127, EC 2.7.4.3). Catalysed by adenylate kinase: adk (SMONO_v1c07290).
4) ADP <=> ATP. Reaction R00331.

Further reactions:
* 1-(5'-Phosphoribosyl)-5-amino-4-(N-succinocarboxamide)-imidazole <=> 1-(5'-Phosphoribosyl)-5-amino-4-imidazolecarboxamide. 1-(5'-Phosphoribosyl)-5-amino-4-(N-succinocarboxamide)-imidazole <=> Fumarate + 1-(5'-Phosphoribosyl)-5-amino-4-imidazolecarboxamide (R04559, EC 4.3.2.2). Catalysed by adenylosuccinate lyase: purB.
* Inosine <=> Hypoxanthine. Inosine + Orthophosphate <=> Hypoxanthine + alpha-D-Ribose 1-phosphate (R01863, EC 2.4.2.1). Catalysed by purine-nucleoside phosphorylase: deoD (SMONO_v1c00870).
* GMP <=> GDP. ATP + GMP <=> ADP + GDP (R00332, EC 2.7.4.8). Catalysed by guanylate kinase: gmk (SMONO_v1c06650).
* Guanosine <=> Guanine. Guanosine + Orthophosphate <=> Guanine + alpha-D-Ribose 1-phosphate (R02147, EC 2.4.2.1). Catalysed by purine-nucleoside phosphorylase: deoD.
* D-Ribose 5-phosphate => 5-Phospho-alpha-D-ribose 1-diphosphate. ATP + D-Ribose 5-phosphate <=> AMP + 5-Phospho-alpha-D-ribose 1-diphosphate (R01049, EC 2.7.6.1). Catalysed by ribose-phosphate pyrophosphokinase: prs (SMONO_v1c07990).
* 1-(5'-Phosphoribosyl)-5-amino-4-imidazolecarboxamide <=> 5-Amino-4-imidazolecarboxyamide. 1-(5'-Phosphoribosyl)-5-amino-4-imidazolecarboxamide + Diphosphate <=> 5-Amino-4-imidazolecarboxyamide + 5-Phospho-alpha-D-ribose 1-diphosphate (R04378, EC 2.4.2.7). Catalysed by adenine phosphoribosyltransferase: apt (SMONO_v1c03500).
* Hypoxanthine => IMP. IMP + Diphosphate <=> Hypoxanthine + 5-Phospho-alpha-D-ribose 1-diphosphate (R01132, EC 2.4.2.8). Catalysed by hypoxanthine phosphoribosyltransferase: hprT (SMONO_v1c01790), hprT (SMONO_v1c07950).
* Adenine <=> Deoxyadenosine. Deoxyadenosine + Orthophosphate <=> Adenine + 2-Deoxy-D-ribose 1-phosphate (R02557, EC 2.4.2.1). Catalysed by purine-nucleoside phosphorylase: deoD.
* dAMP <=> dADP. ATP + dAMP <=> ADP + dADP (R01547, EC 2.7.4.3). Catalysed by adenylate kinase: adk.
* Deoxyinosine <=> Hypoxanthine. Deoxyinosine + Orthophosphate <=> Hypoxanthine + 2-Deoxy-D-ribose 1-phosphate (R02748, EC 2.4.2.1). Catalysed by purine-nucleoside phosphorylase: deoD.
* AMP <=> Adenine. AMP + Diphosphate <=> Adenine + 5-Phospho-alpha-D-ribose 1-diphosphate (R00190, EC 2.4.2.7). Catalysed by adenine phosphoribosyltransferase: apt.
* Adenosine <=> Adenine. Adenosine + Orthophosphate <=> Adenine + alpha-D-Ribose 1-phosphate (R01561, EC 2.4.2.1). Catalysed by purine-nucleoside phosphorylase: deoD.
* Xanthine => Xanthosine 5'-phosphate. Xanthosine 5'-phosphate + Diphosphate <=> Xanthine + 5-Phospho-alpha-D-ribose 1-diphosphate (R02142, EC 2.4.2.8). Catalysed by hypoxanthine phosphoribosyltransferase: hprT.
* Xanthosine <=> Xanthine. Xanthosine + Orthophosphate <=> Xanthine + alpha-D-Ribose 1-phosphate (R02297, EC 2.4.2.1). Catalysed by purine-nucleoside phosphorylase: deoD.
* ADP => dADP. dADP + Thioredoxin disulfide + H2O <=> Thioredoxin + ADP (R02017, EC 1.17.4.1). Catalysed by ribonucleoside-diphosphate reductase alpha chain: nrdE (SMONO_v1c00980); ribonucleoside-diphosphate reductase beta chain: nrdF (SMONO_v1c00960).
* GMP => IMP. IMP + Ammonia + NADP+ <=> GMP + NADPH + H+ (R01134, EC 1.7.1.7). Catalysed by GMP reductase: guaC (SMONO_v1c03750).
* Guanine => GMP. GMP + Diphosphate <=> Guanine + 5-Phospho-alpha-D-ribose 1-diphosphate (R01229, EC 2.4.2.8). Catalysed by hypoxanthine phosphoribosyltransferase: hprT.
* GDP => dGDP. dGDP + Thioredoxin disulfide + H2O <=> GDP + Thioredoxin (R02019, EC 1.17.4.1). Catalysed by ribonucleoside-diphosphate reductase alpha chain: nrdE; ribonucleoside-diphosphate reductase beta chain: nrdF.
* dGTP => dGMP. dGTP + H2O <=> dGMP + Diphosphate (R01855, EC 3.6.1.-). Catalysed by XTP/dITP diphosphohydrolase: rdgB (SMONO_v1c03390).
* dGMP <=> dGDP. ATP + dGMP <=> ADP + dGDP (R02090, EC 2.7.4.8). Catalysed by guanylate kinase: gmk.
* N6-Succino-2-amino-2'-deoxyadenylate => dZMP. N6-Succino-2-amino-2'-deoxyadenylate <=> dZMP + Fumarate (R12851, EC 4.3.2.2). Catalysed by adenylosuccinate lyase: purB.
* dZMP => dZDP. dZMP + ATP <=> dZDP + ADP (R12852, EC 2.7.4.8). Catalysed by guanylate kinase: gmk.
* Deoxyguanosine <=> Guanine. Deoxyguanosine + Orthophosphate <=> Guanine + 2-Deoxy-D-ribose 1-phosphate (R01969, EC 2.4.2.1). Catalysed by purine-nucleoside phosphorylase: deoD.
* GTP => Guanosine 3'-diphosphate 5'-triphosphate. ATP + GTP <=> AMP + Guanosine 3'-diphosphate 5'-triphosphate (R00429, EC 2.7.6.5). Catalysed by GTP diphosphokinase / guanosine-3',5'-bis(diphosphate) 3'-diphosphatase: relA (SMONO_v1c03540).
* Guanosine 3',5'-bis(diphosphate) <=> GDP. Guanosine 3',5'-bis(diphosphate) + H2O <=> GDP + Diphosphate (R00336, EC 3.1.7.2). Catalysed by GTP diphosphokinase / guanosine-3',5'-bis(diphosphate) 3'-diphosphatase: relA.
* ITP => IMP. ITP + H2O <=> IMP + Diphosphate (R00720, EC 3.6.1.66). Catalysed by XTP/dITP diphosphohydrolase: rdgB.
* alpha-D-Ribose 1-phosphate <=> D-Ribose 5-phosphate (R01057, EC 5.4.2.2). Catalysed by phosphoglucomutase: manB (SMONO_v1c02590).
* XTP => Xanthosine 5'-phosphate. XTP + H2O <=> Xanthosine 5'-phosphate + Diphosphate (R02720, EC 3.6.1.66). Catalysed by XTP/dITP diphosphohydrolase: rdgB.
* dITP => 2'-Deoxyinosine 5'-phosphate. dITP + H2O <=> 2'-Deoxyinosine 5'-phosphate + Diphosphate (R03531, EC 3.6.1.66). Catalysed by XTP/dITP diphosphohydrolase: rdgB.

Modules complete in this genome:
* PRPP biosynthesis, ribose-5P => PRPP (M00005)
